Glycogen biosynthesis in Carassius auratus

Class: Glycan biosynthesis. Proteins placed by automatic annotation (unreviewed entries).

Member: glycogen(starch) synthase (EC 2.4.1.11). Genes: LOC113043441 (A0A6P6JG42), gys1 (A0A6P6JW69), LOC113048178 (A0A6P6K030), LOC113048027 (A0A6P6K275), LOC113063430 (A0A6P6LYP0), LOC113065313 (A0A6P6M7U9)
  [(1->4)-alpha-D-glucosyl](n) + UDP-alpha-D-glucose = [(1->4)-alpha-D-glucosyl](n+1) + UDP + H(+) [RHEA:18549]
Member: UTP--glucose-1-phosphate uridylyltransferase (EC 2.7.7.9). Genes: LOC113044008 (A0A6P6JI62), LOC113044115 (A0A6P6JIL3), LOC113046996 (A0A6P6JW43), LOC113079380 (A0A6P6NEK0), LOC113095740 (A0A6P6P794), ugp2b (A0A6P6R959)
  alpha-D-glucose 1-phosphate + UTP + H(+) = UDP-alpha-D-glucose + diphosphate [RHEA:19889]
